One subsystem of EMBL GEMs Streptomyces flavidovirens DSM 40150, a genome-scale metabolic model of Streptomyces flavidovirens DSM 40150: 19 reactions and 33 genes.
The model file names no subsystems; reactions are grouped by the subsystem or pathway that their identifiers have in BiGG, VMH, KEGG or MetaCyc, so a group may be only a fragment of its pathway.

1. Alcohol dehydrogenase (ethanol, NADP), EC 1.1.1.1, 1.1.1.184, 1.1.1.2
   Ethanol + Nicotinamide adenine dinucleotide phosphate <=> Acetaldehyde + H+ + Nicotinamide adenine dinucleotide phosphate - reduced  (cytosol)
   Genes: WP_028811895.1 or WP_028812159.1 or WP_028813344.1

2. Enolase, EC 4.2.1.11
   D-Glycerate 2-phosphate <=> H2O + Phosphoenolpyruvate  (cytosol)
   Genes: WP_037647575.1

3. Pyruvate kinase, EC 2.7.1.40
   ADP + H+ + Phosphoenolpyruvate => ATP + Pyruvate  (cytosol)
   Genes: WP_028811171.1 or WP_028813962.1

4. Fructose-bisphosphate aldolase, EC 4.1.2.13
   D-Fructose 1,6-bisphosphate <=> Dihydroxyacetone phosphate + Glyceraldehyde 3-phosphate  (cytosol)
   Genes: WP_028810488.1 or WP_028811133.1

5. Triose-phosphate isomerase, EC 5.3.1.1
   Dihydroxyacetone phosphate <=> Glyceraldehyde 3-phosphate  (cytosol)
   Genes: WP_028813906.1 or WP_028813907.1

6. Fructose 6-phosphate aldolase, EC 4.1.2
   D-Fructose 6-phosphate <=> Dihydroxyacetone + Glyceraldehyde 3-phosphate  (cytosol)

7. Glyceraldehyde-3-phosphate dehydrogenase, EC 1.2.1.59
   Glyceraldehyde 3-phosphate + Nicotinamide adenine dinucleotide + Phosphate <=> 3-Phospho-D-glyceroyl phosphate + H+ + Nicotinamide adenine dinucleotide - reduced  (cytosol)
   Genes: WP_028812045.1 or WP_028813908.1

8. Phosphoglycerate kinase, EC 2.7.2.3
   3-Phospho-D-glycerate + ATP <=> 3-Phospho-D-glyceroyl phosphate + ADP  (cytosol)
   Genes: WP_028813907.1

9. Fructose-bisphosphatase, EC 3.1.3.11
   D-Fructose 1,6-bisphosphate + H2O => D-Fructose 6-phosphate + Phosphate  (cytosol)
   Genes: WP_028813072.1 or WP_051338348.1

10. Glucose-6-phosphate isomerase, EC 5.3.1.9
   D-Glucose 6-phosphate <=> D-Fructose 6-phosphate  (cytosol)
   Genes: WP_028813904.1

11. Glycine-cleavage complex, EC 1.8.1.4
   Nicotinamide adenine dinucleotide + Dihydrolipolprotein => H+ + Nicotinamide adenine dinucleotide - reduced + Lipoylprotein  (cytosol)
   Genes: WP_028812182.1 and WP_078607318.1

12. Hexokinase (D-glucose:ATP), EC 2.7.1.2
   ATP + D-Glucose => ADP + D-Glucose 6-phosphate + H+  (cytosol)
   Genes: WP_028811417.1 or WP_028811942.1 or WP_028812929.1 or WP_028813677.1

13. PEPCK re, EC 4.1.1.32
   GTP + Oxaloacetate => CO2 + GDP + Phosphoenolpyruvate  (cytosol)
   Genes: WP_028811672.1

14. Phosphoglycerate mutase, EC 5.4.2.12
   D-Glycerate 2-phosphate <=> 3-Phospho-D-glycerate  (cytosol)
   Genes: WP_028811262.1 or WP_028812705.1 or WP_028814611.1 or WP_028815482.1 or WP_078607324.1

15. 1,4-alpha-glucan branching enzyme (glycogen -> bglycogen), EC 2.4.1.18
   Glycogen => Branching glycogen  (cytosol)
   Genes: WP_078607229.1

16. Glycogen debranching enzyme (bglycogen -> glycogen), EC 2.4.1.18
   Branching glycogen => Glycogen  (cytosol)
   Genes: WP_028813834.1

17. Glycogen phosphorylase
   Glycogen + Phosphate => D-Glucose 1-phosphate  (cytosol)
   Genes: WP_028813838.1

18. Glucose-1-phosphate adenylyltransferase, EC 2.7.7.27
   ATP + D-Glucose 1-phosphate + H+ => ADPglucose + Diphosphate  (cytosol)
   Genes: WP_028810922.1 or WP_028814392.1

19. Glycogen synthase (ADPGlc), EC 2.4.1.21
   ADPglucose => ADP + Glycogen + H+  (cytosol)
   Genes: WP_028812902.1

Genes: WP_028811895.1, WP_028812159.1, WP_028813344.1, WP_037647575.1, WP_028810488.1, WP_028811133.1, WP_028813072.1, WP_051338348.1, WP_028812045.1, WP_028813908.1, WP_028812182.1, WP_078607318.1, WP_078607229.1, WP_028813838.1, WP_028812902.1, WP_028813834.1, WP_028810922.1, WP_028814392.1, WP_028811417.1, WP_028811942.1, WP_028812929.1, WP_028813677.1, WP_028811672.1, WP_028813904.1, WP_028813907.1, WP_028811262.1, WP_028812705.1, WP_028814611.1, WP_028815482.1, WP_078607324.1, WP_028811171.1, WP_028813962.1, WP_028813906.1

Subsystem: Glycolysis / Gluconeogenesis